Regulon: Manes.05G041900 targets (part 1 of 6)
Species: Manihot esculenta
Database: PlantRegMap
Method: promoter scan with the factor's binding motif, no further support

Genes with the motif in their promoter (10481):
Manes.06G011900, Manes.14G106000, Manes.02G147100, Manes.S030700, Manes.10G091100, Manes.13G059300, Manes.09G052300, Manes.06G005500, Manes.12G093000, Manes.15G081300, Manes.12G117600, Manes.02G076000, Manes.17G039100, Manes.06G168600, Manes.04G100600, Manes.16G058100, Manes.03G192000, Manes.11G102100, Manes.18G101500, Manes.13G094500, Manes.04G042000, Manes.05G089700, Manes.14G062700, Manes.05G150100, Manes.03G028900,
Manes.05G135400, Manes.11G109800, Manes.09G144400, Manes.17G032700, Manes.04G128600, Manes.03G189400, Manes.05G138800, Manes.16G048300, Manes.13G131500, Manes.07G016800, Manes.17G057700, Manes.08G049700, Manes.09G090900, Manes.03G054200, Manes.12G003900, Manes.15G169000, Manes.01G249100, Manes.06G166400, Manes.08G050700, Manes.15G050200, Manes.13G003900, Manes.04G102900, Manes.03G169400, Manes.06G142400, Manes.15G184500,
Manes.S057600, Manes.S016500, Manes.01G214700, Manes.01G235000, Manes.06G131800, Manes.01G252100, Manes.S084700, Manes.06G073600, Manes.10G078500, Manes.18G091000, Manes.09G069200, Manes.10G110700, Manes.16G115200, Manes.05G047400, Manes.10G074100, Manes.03G025200, Manes.01G083400, Manes.10G034400, Manes.08G134300, Manes.13G037900, Manes.16G082400, Manes.09G143500, Manes.01G192600, Manes.08G062000, Manes.02G126700,
Manes.16G095200, Manes.18G094800, Manes.16G004800, Manes.01G168200, Manes.07G063100, Manes.01G248200, Manes.08G100700, Manes.08G003100, Manes.10G116700, Manes.01G138100, Manes.06G127100, Manes.02G061000, Manes.15G155700, Manes.14G132300, Manes.15G152000, Manes.12G129000, Manes.11G102300, Manes.02G076100, Manes.15G071700, Manes.06G002000, Manes.03G048100, Manes.16G044000, Manes.02G065300, Manes.05G123400, Manes.18G112600,
Manes.10G124900, Manes.04G137500, Manes.01G110700, Manes.10G152600, Manes.11G144800, Manes.01G134500, Manes.12G115400, Manes.12G099800, Manes.05G080800, Manes.01G262800, Manes.02G065900, Manes.15G012800, Manes.11G023100, Manes.01G011800, Manes.05G060700, Manes.10G001800, Manes.18G004700, Manes.05G139400, Manes.08G132200, Manes.05G088500, Manes.01G024200, Manes.04G165100, Manes.04G007300, Manes.14G121400, Manes.01G194100,
Manes.08G045200, Manes.15G135800, Manes.04G048100, Manes.01G080800, Manes.05G180900, Manes.06G115700, Manes.15G110500, Manes.17G040200, Manes.04G032300, Manes.15G109200, Manes.02G011400, Manes.15G116300, Manes.02G080700, Manes.05G203800, Manes.05G035800, Manes.02G160400, Manes.04G120600, Manes.02G191100, Manes.04G139200, Manes.07G059500, Manes.11G034300, Manes.06G100500, Manes.03G078600, Manes.12G025100, Manes.01G068000,
Manes.12G102100, Manes.06G072200, Manes.17G020600, Manes.05G051900, Manes.09G131800, Manes.06G023500, Manes.07G044700, Manes.12G137500, Manes.16G028800, Manes.S040800, Manes.04G140900, Manes.09G159200, Manes.S059200, Manes.18G082700, Manes.10G060700, Manes.15G123300, Manes.18G004600, Manes.15G039600, Manes.09G148000, Manes.16G104900, Manes.03G059100, Manes.07G134400, Manes.S029300, Manes.03G037200, Manes.01G167300,
Manes.12G065000, Manes.05G000500, Manes.09G156700, Manes.05G198200, Manes.17G073000, Manes.17G111900, Manes.08G008100, Manes.01G110200, Manes.06G161400, Manes.13G148500, Manes.11G060600, Manes.S069500, Manes.10G055600, Manes.16G051500, Manes.14G062100, Manes.07G006200, Manes.15G140900, Manes.09G016400, Manes.02G204900, Manes.05G116000, Manes.06G021600, Manes.09G041900, Manes.08G114500, Manes.05G153400, Manes.15G170000,
Manes.15G042400, Manes.06G156300, Manes.10G052300, Manes.07G077400, Manes.08G037800, Manes.16G130900, Manes.13G088700, Manes.14G066900, Manes.16G102600, Manes.02G189500, Manes.15G040500, Manes.13G112400, Manes.05G082200, Manes.10G087200, Manes.10G012800, Manes.13G155200, Manes.09G085700, Manes.08G107500, Manes.05G138600, Manes.04G142200, Manes.11G026500, Manes.13G006300, Manes.11G140000, Manes.01G177500, Manes.06G040500,
Manes.10G105500, Manes.16G100900, Manes.10G047100, Manes.01G181100, Manes.15G043600, Manes.15G031400, Manes.18G100800, Manes.01G107800, Manes.01G173100, Manes.14G066300, Manes.03G116200, Manes.14G096600, Manes.10G120600, Manes.17G116400, Manes.14G107800, Manes.02G184400, Manes.03G080500, Manes.07G074200, Manes.14G116700, Manes.17G001500, Manes.06G138500, Manes.08G060700, Manes.04G116700, Manes.06G129900, Manes.04G058500,
Manes.08G088800, Manes.15G095000, Manes.02G141200, Manes.09G056200, Manes.02G191500, Manes.03G076100, Manes.07G004000, Manes.13G108800, Manes.05G144800, Manes.06G032900, Manes.04G013200, Manes.08G022200, Manes.16G133400, Manes.08G144300, Manes.05G198400, Manes.15G073800, Manes.09G174300, Manes.16G042200, Manes.15G077400, Manes.06G134000, Manes.14G038200, Manes.17G122300, Manes.03G164400, Manes.08G000800, Manes.04G124400,
Manes.07G064700, Manes.13G153900, Manes.04G131100, Manes.12G147000, Manes.07G008900, Manes.13G078200, Manes.10G013900, Manes.10G079400, Manes.09G188500, Manes.01G160500, Manes.05G176400, Manes.02G087200, Manes.10G054400, Manes.16G097500, Manes.17G086700, Manes.07G028900, Manes.02G048700, Manes.14G023100, Manes.10G115400, Manes.03G158700, Manes.09G184400, Manes.04G035000, Manes.17G107600, Manes.02G111200, Manes.09G111300,
Manes.09G083700, Manes.13G062800, Manes.09G164300, Manes.10G054700, Manes.18G005700, Manes.09G085400, Manes.15G034600, Manes.08G166400, Manes.04G115900, Manes.01G067500, Manes.09G142700, Manes.16G060200, Manes.07G021300, Manes.05G199100, Manes.17G019100, Manes.01G015700, Manes.01G097800, Manes.10G034700, Manes.11G081400, Manes.06G154000, Manes.05G129900, Manes.18G039200, Manes.03G099100, Manes.15G122800, Manes.12G154300,
Manes.03G073700, Manes.13G010700, Manes.12G106200, Manes.02G211500, Manes.12G068500, Manes.09G050400, Manes.02G127600, Manes.02G021900, Manes.02G158400, Manes.10G050400, Manes.14G042500, Manes.03G151700, Manes.04G063400, Manes.04G112600, Manes.10G060000, Manes.02G043900, Manes.06G110000, Manes.14G059200, Manes.08G140400, Manes.17G024000, Manes.02G029700, Manes.01G123500, Manes.07G098400, Manes.S065000, Manes.01G098400,
Manes.03G042700, Manes.08G070100, Manes.05G019400, Manes.17G105500, Manes.S031600, Manes.04G149600, Manes.07G095900, Manes.14G169100, Manes.14G140100, Manes.05G044500, Manes.03G045900, Manes.09G063900, Manes.09G150100, Manes.02G163200, Manes.18G103700, Manes.18G105800, Manes.05G140300, Manes.01G170800, Manes.17G102300, Manes.06G063300, Manes.01G000700, Manes.07G063300, Manes.02G139900, Manes.03G008500, Manes.18G093100,
Manes.18G053600, Manes.03G211500, Manes.01G102200, Manes.01G010600, Manes.04G109300, Manes.10G066200, Manes.10G126300, Manes.09G063600, Manes.03G121400, Manes.08G012200, Manes.01G193200, Manes.02G108200, Manes.02G053800, Manes.03G159300, Manes.02G188300, Manes.12G135400, Manes.11G034100, Manes.05G047100, Manes.14G083400, Manes.10G143800, Manes.06G096200, Manes.08G043000, Manes.13G028600, Manes.02G177000, Manes.05G023100,
Manes.13G096300, Manes.04G031900, Manes.09G019000, Manes.S111300, Manes.02G024200, Manes.04G148300, Manes.11G160500, Manes.02G166500, Manes.15G163600, Manes.01G067900, Manes.10G044200, Manes.13G066900, Manes.08G034300, Manes.02G216700, Manes.01G035500, Manes.11G038700, Manes.01G159000, Manes.05G056500, Manes.11G024300, Manes.08G060400, Manes.15G137600, Manes.16G050800, Manes.12G008600, Manes.18G030000, Manes.02G158000,
Manes.02G212100, Manes.01G262200, Manes.09G116100, Manes.06G018000, Manes.14G071000, Manes.02G089700, Manes.S053300, Manes.02G046700, Manes.01G176900, Manes.12G052200, Manes.14G033900, Manes.06G072600, Manes.11G067700, Manes.15G171900, Manes.16G114900, Manes.04G095200, Manes.17G019500, Manes.02G218500, Manes.02G103800, Manes.06G058600, Manes.02G035100, Manes.06G033200, Manes.14G121000, Manes.01G163900, Manes.S046500,
Manes.S076500, Manes.S096700, Manes.07G054000, Manes.13G070500, Manes.10G103800, Manes.09G069600, Manes.02G081400, Manes.02G109400, Manes.06G109000, Manes.05G132100, Manes.17G022500, Manes.01G092000, Manes.07G016000, Manes.08G105300, Manes.15G022000, Manes.14G131500, Manes.03G114000, Manes.14G152000, Manes.13G035100, Manes.11G105000, Manes.08G111400, Manes.05G120400, Manes.01G106000, Manes.06G138800, Manes.S070400,
Manes.11G066000, Manes.03G001200, Manes.04G033800, Manes.07G014100, Manes.11G155700, Manes.10G036200, Manes.03G094600, Manes.09G176200, Manes.13G083900, Manes.03G010200, Manes.08G031300, Manes.13G134800, Manes.15G096600, Manes.06G059500, Manes.03G108500, Manes.09G024500, Manes.09G084300, Manes.05G042200, Manes.01G059600, Manes.09G137500, Manes.17G041300, Manes.14G038800, Manes.01G017400, Manes.18G105600, Manes.01G095800,
Manes.17G092600, Manes.02G194800, Manes.05G100600, Manes.14G019900, Manes.03G129500, Manes.15G114500, Manes.06G034100, Manes.14G016900, Manes.05G118700, Manes.16G113000, Manes.15G092500, Manes.04G147100, Manes.18G036400, Manes.01G158500, Manes.08G017400, Manes.14G008000, Manes.18G079100, Manes.14G001900, Manes.12G126500, Manes.07G102000, Manes.09G019200, Manes.05G055100, Manes.S108300, Manes.15G055900, Manes.15G064500,
Manes.15G087300, Manes.03G043700, Manes.05G122600, Manes.15G025300, Manes.S041000, Manes.04G090200, Manes.11G007400, Manes.04G121200, Manes.10G007400, Manes.17G019000, Manes.01G216800, Manes.04G007100, Manes.09G080100, Manes.14G122600, Manes.06G164100, Manes.08G089200, Manes.05G192300, Manes.08G151400, Manes.12G031800, Manes.16G117200, Manes.08G117800, Manes.07G095500, Manes.13G009900, Manes.03G000900, Manes.06G131600,
Manes.12G006300, Manes.05G143500, Manes.01G223100, Manes.04G108800, Manes.04G030000, Manes.02G075800, Manes.11G113800, Manes.15G142400, Manes.03G014900, Manes.01G152400, Manes.03G075900, Manes.11G036800, Manes.01G019800, Manes.11G116500, Manes.01G178700, Manes.02G052100, Manes.14G073300, Manes.03G142400, Manes.03G053900, Manes.02G147900, Manes.06G131300, Manes.08G091400, Manes.03G176600, Manes.02G033500, Manes.08G072300,
Manes.13G123400, Manes.06G037900, Manes.11G158200, Manes.08G077700, Manes.10G096800, Manes.14G123700, Manes.05G202100, Manes.07G078300, Manes.10G145400, Manes.14G097500, Manes.12G040400, Manes.12G015000, Manes.02G153400, Manes.07G009200, Manes.11G102400, Manes.10G131300, Manes.06G006000, Manes.14G095200, Manes.04G100700, Manes.18G121200, Manes.05G006900, Manes.15G033800, Manes.15G166100, Manes.06G049200, Manes.16G024200,
Manes.04G055900, Manes.07G122500, Manes.05G064800, Manes.03G156800, Manes.06G000300, Manes.17G058000, Manes.07G011800, Manes.09G089100, Manes.05G026200, Manes.15G132500, Manes.18G042800, Manes.01G170000, Manes.06G122400, Manes.14G052200, Manes.06G086600, Manes.13G094400, Manes.09G018800, Manes.05G168600, Manes.06G167200, Manes.03G078200, Manes.06G016100, Manes.06G022300, Manes.15G052300, Manes.S045900, Manes.16G116600,
Manes.13G147300, Manes.05G089600, Manes.09G082700, Manes.14G127500, Manes.18G070200, Manes.09G139700, Manes.15G184300, Manes.11G052800, Manes.05G135300, Manes.08G020600, Manes.01G176300, Manes.03G049900, Manes.17G047100, Manes.01G096400, Manes.10G001200, Manes.09G030600, Manes.09G084100, Manes.11G144600, Manes.01G065900, Manes.10G043500, Manes.02G168800, Manes.16G105300, Manes.10G045200, Manes.04G137700, Manes.04G053600,
Manes.14G061300, Manes.11G162000, Manes.S036900, Manes.06G087400, Manes.17G040700, Manes.03G178600, Manes.15G151200, Manes.01G043300, Manes.01G014800, Manes.10G061100, Manes.07G143900, Manes.16G062700, Manes.06G112600, Manes.03G179300, Manes.13G101300, Manes.14G034600, Manes.02G059700, Manes.10G067100, Manes.05G185500, Manes.08G039700, Manes.01G142700, Manes.02G084300, Manes.01G131100, Manes.16G136400, Manes.03G030800,
Manes.09G185600, Manes.06G002200, Manes.10G115300, Manes.02G087800, Manes.09G122400, Manes.03G013300, Manes.15G137500, Manes.16G089800, Manes.S063900, Manes.04G004600, Manes.11G080600, Manes.06G108600, Manes.12G028600, Manes.15G083900, Manes.S011700, Manes.01G204500, Manes.11G137000, Manes.06G114100, Manes.07G117100, Manes.12G046200, Manes.07G007300, Manes.09G166700, Manes.11G156000, Manes.05G034500, Manes.05G095500,
Manes.06G003500, Manes.14G096400, Manes.08G138000, Manes.02G205100, Manes.02G080200, Manes.14G141000, Manes.09G084800, Manes.14G137200, Manes.14G081400, Manes.13G112900, Manes.06G012000, Manes.12G075500, Manes.14G113400, Manes.04G040100, Manes.13G083000, Manes.02G084800, Manes.05G115700, Manes.09G085000, Manes.15G124800, Manes.10G000300, Manes.13G138400, Manes.01G106300, Manes.16G106400, Manes.05G033800, Manes.05G127600,
Manes.02G159700, Manes.04G102700, Manes.01G207900, Manes.11G079000, Manes.09G164200, Manes.13G068900, Manes.S110200, Manes.05G002600, Manes.13G010900, Manes.10G132600, Manes.04G068000, Manes.07G023300, Manes.16G090400, Manes.01G051600, Manes.03G203700, Manes.01G072300, Manes.S089800, Manes.17G030000, Manes.13G022800, Manes.14G048700, Manes.S051800, Manes.15G095300, Manes.10G146800, Manes.02G136700, Manes.04G116300,
Manes.15G026900, Manes.16G123100, Manes.S028600, Manes.07G031300, Manes.06G174700, Manes.12G078900, Manes.03G045800, Manes.01G052700, Manes.05G116100, Manes.13G004600, Manes.14G172100, Manes.09G166600, Manes.17G101000, Manes.01G111200, Manes.16G022100, Manes.02G019700, Manes.01G172500, Manes.08G048900, Manes.15G125700, Manes.08G141300, Manes.07G049400, Manes.04G021700, Manes.07G061800, Manes.01G222000, Manes.14G130800,
Manes.11G145300, Manes.02G165900, Manes.08G077800, Manes.18G039900, Manes.17G019700, Manes.02G036600, Manes.08G041400, Manes.13G090400, Manes.05G035600, Manes.S075900, Manes.02G041700, Manes.07G078000, Manes.S020600, Manes.15G079200, Manes.03G002100, Manes.15G166300, Manes.14G158600, Manes.11G138500, Manes.07G076900, Manes.09G045900, Manes.01G063600, Manes.03G169700, Manes.03G100000, Manes.12G040900, Manes.12G095100,
Manes.13G110500, Manes.10G001100, Manes.14G096200, Manes.09G019400, Manes.10G132300, Manes.12G127600, Manes.13G027500, Manes.13G059400, Manes.04G157900, Manes.06G081100, Manes.01G199000, Manes.01G265000, Manes.11G014300, Manes.S021600, Manes.04G097400, Manes.13G114400, Manes.14G157400, Manes.03G067600, Manes.05G045700, Manes.05G126200, Manes.17G101100, Manes.18G097400, Manes.13G029400, Manes.06G094300, Manes.08G036300,
Manes.01G164000, Manes.06G061700, Manes.01G162200, Manes.04G049800, Manes.12G117100, Manes.02G079300, Manes.06G055700, Manes.05G181900, Manes.04G097500, Manes.S001900, Manes.09G076100, Manes.05G113800, Manes.08G019500, Manes.14G007600, Manes.18G003800, Manes.09G184100, Manes.03G054400, Manes.06G147900, Manes.04G023600, Manes.16G051700, Manes.16G120100, Manes.11G157000, Manes.15G169900, Manes.05G067800, Manes.14G122000,
Manes.10G141800, Manes.07G005200, Manes.04G085000, Manes.05G178700, Manes.17G077600, Manes.17G046000, Manes.04G120300, Manes.04G049000, Manes.02G080300, Manes.05G170600, Manes.10G051400, Manes.08G130500, Manes.05G017300, Manes.05G101600, Manes.04G026500, Manes.10G112000, Manes.09G168800, Manes.03G025800, Manes.02G196900, Manes.14G163200, Manes.03G013200, Manes.13G022000, Manes.10G049500, Manes.03G098700, Manes.03G103700,
Manes.03G014800, Manes.11G084600, Manes.02G133700, Manes.14G077900, Manes.02G151100, Manes.11G006800, Manes.14G065900, Manes.03G103200, Manes.08G119400, Manes.10G121900, Manes.15G019100, Manes.13G031400, Manes.09G102000, Manes.14G026800, Manes.13G064200, Manes.11G160200, Manes.09G097200, Manes.02G104900, Manes.01G162800, Manes.04G023400, Manes.06G143100, Manes.S051100, Manes.15G111900, Manes.01G112300, Manes.11G093400,
Manes.11G165600, Manes.13G063300, Manes.07G019600, Manes.01G001400, Manes.01G182900, Manes.09G135000, Manes.03G075200, Manes.07G098700, Manes.13G150100, Manes.11G156600, Manes.15G157100, Manes.03G084800, Manes.05G060300, Manes.17G016500, Manes.14G079100, Manes.11G118200, Manes.02G007600, Manes.03G100100, Manes.18G042900, Manes.07G054700, Manes.13G033400, Manes.10G032900, Manes.18G077900, Manes.05G111900, Manes.05G158800,
Manes.06G154400, Manes.10G075000, Manes.14G171500, Manes.14G011900, Manes.01G147900, Manes.04G103700, Manes.13G138900, Manes.11G038500, Manes.13G125600, Manes.15G126700, Manes.09G022500, Manes.06G057000, Manes.09G162800, Manes.02G192100, Manes.05G106600, Manes.06G179000, Manes.15G050700, Manes.14G083900, Manes.18G010000, Manes.09G146500, Manes.09G042500, Manes.07G118100, Manes.04G078900, Manes.04G049700, Manes.03G118100,
Manes.11G059000, Manes.13G019800, Manes.15G077800, Manes.02G137900, Manes.16G086200, Manes.01G137800, Manes.17G077100, Manes.01G002800, Manes.11G004300, Manes.05G039400, Manes.05G089400, Manes.05G020100, Manes.15G058000, Manes.06G155000, Manes.11G027000, Manes.03G068200, Manes.09G086200, Manes.10G141900, Manes.04G017000, Manes.S085400, Manes.18G018200, Manes.17G090000, Manes.02G223100, Manes.01G136400, Manes.08G090100,
Manes.08G073100, Manes.08G174300, Manes.13G147100, Manes.01G153900, Manes.18G100900, Manes.15G093000, Manes.S093400, Manes.05G179600, Manes.05G051400, Manes.01G045900, Manes.11G017400, Manes.08G046700, Manes.09G127800, Manes.02G136900, Manes.15G065400, Manes.05G105600, Manes.12G017900, Manes.06G072500, Manes.05G070700, Manes.10G090500, Manes.14G000200, Manes.11G142400, Manes.15G052000, Manes.16G064600, Manes.15G004800,
Manes.14G152400, Manes.08G078500, Manes.18G036800, Manes.01G163400, Manes.09G128600, Manes.05G075700, Manes.03G092300, Manes.03G050500, Manes.06G036000, Manes.10G115200, Manes.11G130900, Manes.10G114300, Manes.08G173500, Manes.17G027200, Manes.06G078900, Manes.08G052400, Manes.07G079400, Manes.05G069200, Manes.05G127500, Manes.15G046000, Manes.07G061400, Manes.03G073000, Manes.16G040300, Manes.03G034000, Manes.02G172000,
Manes.10G052600, Manes.07G121300, Manes.06G158800, Manes.07G055600, Manes.07G087900, Manes.17G081000, Manes.07G129800, Manes.01G051800, Manes.16G131700, Manes.08G161100, Manes.14G130200, Manes.S019300, Manes.08G033800, Manes.17G045900, Manes.05G146500, Manes.04G153900, Manes.09G006800, Manes.11G165000, Manes.02G080400, Manes.07G075700, Manes.18G009700, Manes.01G164200, Manes.09G072900, Manes.06G141600, Manes.10G133400,
Manes.09G028800, Manes.02G074200, Manes.07G012700, Manes.04G092400, Manes.10G022000, Manes.S028000, Manes.07G008400, Manes.09G158900, Manes.17G047600, Manes.15G082800, Manes.13G124800, Manes.01G185000, Manes.13G021900, Manes.05G096900, Manes.08G124300, Manes.13G032300, Manes.02G033200, Manes.16G043700, Manes.15G066100, Manes.02G004200, Manes.12G125500, Manes.01G187600, Manes.03G059700, Manes.03G061200, Manes.13G013600,
Manes.05G168700, Manes.13G059900, Manes.03G008600, Manes.S026700, Manes.02G139800, Manes.04G093200, Manes.01G264400, Manes.03G021000, Manes.06G136200, Manes.S016800, Manes.03G160400, Manes.15G009000, Manes.02G138000, Manes.07G089800, Manes.17G076800, Manes.12G132200, Manes.17G099500, Manes.01G259800, Manes.03G199100, Manes.12G034900, Manes.15G109700, Manes.06G169000, Manes.18G037400, Manes.09G065300, Manes.11G161100,
Manes.05G133300, Manes.05G168100, Manes.03G161400, Manes.14G015600, Manes.06G004500, Manes.11G142700, Manes.09G144300, Manes.12G099700, Manes.04G133500, Manes.04G047400, Manes.13G033600, Manes.17G072600, Manes.08G076400, Manes.06G073200, Manes.17G071500, Manes.03G136900, Manes.10G003600, Manes.02G040900, Manes.03G133000, Manes.S017200, Manes.09G040100, Manes.16G069800, Manes.14G083500, Manes.11G125200, Manes.14G086500,
Manes.02G216900, Manes.01G183800, Manes.18G041900, Manes.02G032500, Manes.08G104900, Manes.01G104300, Manes.11G154100, Manes.04G132000, Manes.09G021500, Manes.16G029700, Manes.01G077700, Manes.12G062900, Manes.05G206200, Manes.01G172700, Manes.03G160100, Manes.14G112900, Manes.10G015100, Manes.02G027900, Manes.11G078000, Manes.06G001200, Manes.02G154700, Manes.04G067400, Manes.03G090900, Manes.02G134900, Manes.12G118300,
Manes.06G080600, Manes.01G262900, Manes.18G093900, Manes.10G120500, Manes.03G138000, Manes.01G090300, Manes.14G138500, Manes.15G148000, Manes.12G158200, Manes.11G041700, Manes.14G007700, Manes.05G163300, Manes.06G106600, Manes.05G123500, Manes.02G032400, Manes.15G083400, Manes.01G208400, Manes.15G118800, Manes.01G061800, Manes.04G075000, Manes.05G207300, Manes.15G074400, Manes.16G048800, Manes.15G174500, Manes.07G123800,
Manes.13G145500, Manes.01G201900, Manes.03G067500, Manes.02G000800, Manes.01G001800, Manes.15G029800, Manes.04G076900, Manes.14G100700, Manes.01G010100, Manes.14G029100, Manes.14G076900, Manes.07G000400, Manes.10G117000, Manes.09G022200, Manes.06G085000, Manes.03G140500, Manes.09G145100, Manes.04G109200, Manes.13G009100, Manes.01G100000, Manes.10G138600, Manes.17G022800, Manes.09G033600, Manes.07G128700, Manes.06G163700,
Manes.09G147700, Manes.08G018100, Manes.10G038400, Manes.01G259100, Manes.11G075800, Manes.15G067500, Manes.07G026600, Manes.02G149300, Manes.S044600, Manes.02G168500, Manes.12G069700, Manes.15G050600, Manes.S022400, Manes.08G114200, Manes.11G096500, Manes.09G138200, Manes.13G090200, Manes.02G162200, Manes.17G081600, Manes.03G090200, Manes.03G136800, Manes.S050000, Manes.17G114100, Manes.02G138500, Manes.08G059600,
Manes.18G107900, Manes.01G120600, Manes.09G076400, Manes.17G096000, Manes.04G004300, Manes.17G048500, Manes.10G089500, Manes.09G078500, Manes.10G001500, Manes.04G121700, Manes.09G150700, Manes.11G048100, Manes.15G114200, Manes.18G106500, Manes.01G271700, Manes.09G067000, Manes.18G003200, Manes.05G028500, Manes.01G027500, Manes.10G050500, Manes.18G081800, Manes.10G014900, Manes.18G032500, Manes.15G098000, Manes.06G155900,
Manes.03G134900, Manes.02G067800, Manes.03G180500, Manes.12G081900, Manes.12G119500, Manes.05G122200, Manes.01G050500, Manes.08G153300, Manes.01G273200, Manes.14G024800, Manes.08G083100, Manes.09G019600, Manes.S054700, Manes.15G069100, Manes.14G159800, Manes.11G029000, Manes.08G023700, Manes.05G064300, Manes.05G071800, Manes.18G091500, Manes.15G178200, Manes.09G036500, Manes.05G154200, Manes.12G065800, Manes.16G024900,
Manes.05G109700, Manes.11G097300, Manes.16G097000, Manes.11G144500, Manes.15G166800, Manes.03G083300, Manes.03G115500, Manes.15G125400, Manes.04G161100, Manes.09G081900, Manes.03G173200, Manes.16G033700, Manes.03G169500, Manes.01G060500, Manes.10G128300, Manes.05G202600, Manes.06G167800, Manes.S027400, Manes.11G036900, Manes.02G063400, Manes.16G073600, Manes.08G053600, Manes.05G139300, Manes.S016700, Manes.01G124600,
Manes.14G087200, Manes.10G142900, Manes.07G102800, Manes.02G184900, Manes.08G034800, Manes.14G032400, Manes.05G182700, Manes.05G190400, Manes.07G134900, Manes.05G052500, Manes.02G078800, Manes.03G063800, Manes.01G069500, Manes.S061200, Manes.14G037700, Manes.S017000, Manes.06G104300, Manes.06G145500, Manes.15G117300, Manes.01G262500, Manes.02G215800, Manes.03G052900, Manes.04G052400, Manes.03G166100, Manes.09G020600,
Manes.16G009900, Manes.05G102900, Manes.13G008800, Manes.17G032300, Manes.17G091900, Manes.04G144600, Manes.17G101600, Manes.07G013700, Manes.13G049700, Manes.06G037600, Manes.08G069800, Manes.11G150700, Manes.17G012000, Manes.12G140200, Manes.11G149700, Manes.09G098600, Manes.08G075300, Manes.07G049700, Manes.16G073400, Manes.01G167900, Manes.08G027500, Manes.08G071700, Manes.03G191800, Manes.05G090200, Manes.16G079900,
Manes.01G243200, Manes.03G020800, Manes.08G007000, Manes.11G020600, Manes.15G009300, Manes.03G133300, Manes.15G169600, Manes.02G009700, Manes.04G015000, Manes.10G129900, Manes.10G041700, Manes.13G005600, Manes.08G074200, Manes.09G006700, Manes.08G114300, Manes.04G135100, Manes.15G119000, Manes.S087900, Manes.14G018700, Manes.18G114700, Manes.13G071100, Manes.11G154700, Manes.07G107000, Manes.15G113800, Manes.05G021200,
Manes.08G103700, Manes.17G091300, Manes.11G090000, Manes.16G026000, Manes.03G123800, Manes.02G081900, Manes.01G019900, Manes.12G080800, Manes.18G141400, Manes.11G017000, Manes.06G029900, Manes.08G026900, Manes.09G183500, Manes.16G072500, Manes.09G021300, Manes.04G040500, Manes.04G137100, Manes.11G020800, Manes.12G152600, Manes.05G114000, Manes.15G179800, Manes.13G133900, Manes.08G036800, Manes.15G169500, Manes.02G140900,
Manes.03G008700, Manes.06G070900, Manes.05G124700, Manes.16G071500, Manes.02G182100, Manes.15G034200, Manes.01G115900, Manes.07G109200, Manes.01G227600, Manes.01G067800, Manes.13G044400, Manes.13G117100, Manes.12G116400, Manes.14G001200, Manes.14G027100, Manes.05G136300, Manes.17G086200, Manes.16G104400, Manes.16G070600, Manes.14G038100, Manes.16G131600, Manes.15G115600, Manes.11G061500, Manes.05G179800, Manes.17G009100,
Manes.17G032900, Manes.08G069000, Manes.16G128400, Manes.08G085500, Manes.13G138800, Manes.04G089000, Manes.12G033700, Manes.05G089800, Manes.09G053500, Manes.01G153600, Manes.09G020400, Manes.14G164900, Manes.12G144600, Manes.04G095000, Manes.17G104400, Manes.12G128900, Manes.14G045000, Manes.16G087100, Manes.07G010400, Manes.05G002700, Manes.03G106400, Manes.03G051400, Manes.10G009600, Manes.11G112700, Manes.01G271600,
Manes.12G041300, Manes.13G041400, Manes.03G152600, Manes.18G031200, Manes.18G015900, Manes.14G092700, Manes.15G106800, Manes.17G060100, Manes.13G015300, Manes.01G222600, Manes.11G078400, Manes.18G100500, Manes.04G034500, Manes.13G052200, Manes.08G166600, Manes.11G142000, Manes.03G005500, Manes.05G138200, Manes.17G035500, Manes.14G076400, Manes.06G109200, Manes.04G118600, Manes.12G026100, Manes.18G064200, Manes.09G006200,
Manes.02G210400, Manes.07G035500, Manes.10G146400, Manes.18G031500, Manes.06G156800, Manes.18G027200, Manes.12G051200, Manes.02G130600, Manes.05G131200, Manes.11G134300, Manes.06G004000, Manes.16G138000, Manes.05G042700, Manes.03G092800, Manes.15G173800, Manes.06G105700, Manes.05G066700, Manes.01G239500, Manes.13G118200, Manes.S011400, Manes.10G107700, Manes.14G065000, Manes.15G089800, Manes.01G269200, Manes.11G105800,
Manes.09G178900, Manes.S105100, Manes.04G088500, Manes.04G045100, Manes.11G118600, Manes.11G005400, Manes.02G163900, Manes.17G092500, Manes.09G102300, Manes.06G088400, Manes.05G172900, Manes.12G074600, Manes.01G082600, Manes.02G210900, Manes.S010800, Manes.S113200, Manes.14G169200, Manes.10G049800, Manes.08G138400, Manes.10G071300, Manes.14G029000, Manes.12G032500, Manes.09G137400, Manes.15G013400, Manes.05G023700,
Manes.01G271300, Manes.04G032800, Manes.15G024600, Manes.04G027800, Manes.16G102300, Manes.09G160100, Manes.06G034000, Manes.S075400, Manes.08G109500, Manes.08G146800, Manes.08G092700, Manes.07G003700, Manes.01G257900, Manes.08G033000, Manes.12G066400, Manes.01G177600, Manes.10G117300, Manes.01G270400, Manes.05G184700, Manes.14G133700, Manes.03G100200, Manes.18G085600, Manes.03G181000, Manes.01G158800, Manes.11G052000,
Manes.04G130900, Manes.10G099500, Manes.05G206800, Manes.11G091600, Manes.16G083400, Manes.07G098800, Manes.03G050600, Manes.11G083500, Manes.01G226900, Manes.10G134300, Manes.13G058100, Manes.18G059400, Manes.04G144900, Manes.09G174600, Manes.05G177600, Manes.04G072200, Manes.11G114100, Manes.14G035700, Manes.01G118300, Manes.02G019100, Manes.15G003500, Manes.13G023500, Manes.04G143400, Manes.10G062900, Manes.06G129200,
Manes.07G008700, Manes.04G104800, Manes.09G121000, Manes.02G153300, Manes.04G158700, Manes.S079700, Manes.17G052900, Manes.14G114900, Manes.01G097300, Manes.07G070300, Manes.02G162400, Manes.09G181800, Manes.10G111500, Manes.10G097500, Manes.01G106500, Manes.12G118600, Manes.02G109000, Manes.18G136700, Manes.14G107400, Manes.S037600, Manes.06G003200, Manes.03G107500, Manes.14G107200, Manes.05G019100, Manes.14G012200,
Manes.02G119000, Manes.02G071400, Manes.08G075400, Manes.05G171400, Manes.09G080900, Manes.01G165100, Manes.01G030600, Manes.02G202000, Manes.06G019300, Manes.02G105400, Manes.14G172800, Manes.12G007400, Manes.01G026200, Manes.03G209000, Manes.05G072500, Manes.02G026400, Manes.17G047900, Manes.01G269100, Manes.11G066300, Manes.18G081000, Manes.18G072200, Manes.17G096500, Manes.11G049300, Manes.02G021800, Manes.09G115900,
Manes.05G080700, Manes.13G104100, Manes.08G053800, Manes.S064900, Manes.06G137000, Manes.11G101100, Manes.14G027900, Manes.04G071800, Manes.16G051600, Manes.10G101000, Manes.06G159300, Manes.17G010100, Manes.07G077900, Manes.15G078300, Manes.05G073400, Manes.03G011200, Manes.11G163300, Manes.05G011000, Manes.01G058400, Manes.07G001500, Manes.S048900, Manes.15G136200, Manes.17G068800, Manes.13G118400, Manes.12G146700,
Manes.17G043900, Manes.03G058700, Manes.S062800, Manes.15G143100, Manes.01G055400, Manes.10G068300, Manes.07G104200, Manes.01G265400, Manes.18G080500, Manes.10G122100, Manes.05G081700, Manes.03G106900, Manes.14G085100, Manes.07G069500, Manes.13G112600, Manes.05G201900, Manes.04G144700, Manes.01G008900, Manes.04G162100, Manes.13G127500, Manes.05G128400, Manes.07G044300, Manes.04G126100, Manes.01G000900, Manes.12G140700,
Manes.11G103300, Manes.06G059100, Manes.06G086100, Manes.01G072000, Manes.11G085600, Manes.03G144900, Manes.12G078600, Manes.11G034700, Manes.01G139100, Manes.15G090400, Manes.01G193500, Manes.07G122000, Manes.18G087500, Manes.14G070300, Manes.12G112100, Manes.18G070900, Manes.18G136500, Manes.15G102900, Manes.04G116100, Manes.S056500, Manes.14G061600, Manes.07G058800, Manes.13G066000, Manes.11G097100, Manes.15G112700,
Manes.11G116800, Manes.03G111600, Manes.17G096300, Manes.12G003300, Manes.10G087800, Manes.16G123600, Manes.05G130400, Manes.17G123400, Manes.09G059700, Manes.16G067600, Manes.14G062200, Manes.11G162500, Manes.09G176400, Manes.03G065500, Manes.01G165400, Manes.16G134500, Manes.13G039300, Manes.12G088000, Manes.S080100, Manes.18G011500, Manes.08G100300, Manes.06G000600, Manes.08G043900, Manes.02G046300, Manes.01G248500,
Manes.03G175900, Manes.02G227200, Manes.08G127500, Manes.02G051600, Manes.03G183800, Manes.13G106100, Manes.01G115700, Manes.02G045200, Manes.02G164500, Manes.06G062000, Manes.07G065100, Manes.12G065500, Manes.01G167500, Manes.02G139600, Manes.13G044000, Manes.04G016300, Manes.06G057500, Manes.11G160100, Manes.17G044500, Manes.S056100, Manes.13G078300, Manes.16G033000, Manes.10G147200, Manes.05G040600, Manes.13G073000
